One subsystem of AGORA2 Candidatus Nitrososphaera gargensis Ga9 2, a genome-scale metabolic model of Candidatus Nitrososphaera gargensis Ga9 2, version 2.01: 17 reactions and 17 genes.

reaction | equation | compartment | EC | gene rule | PMID
aconitase (half-reaction A, Citrate hydro-lyase) | Citrate ⇌ cis-Aconitate + H2O | cytosol | 4.2.1.3 | unknown gene and g.238840.CDS.2554 | -
aconitase (half-reaction B, Isocitrate hydro-lyase) | cis-Aconitate + H2O ⇌ Isocitrate | cytosol | 4.2.1.3 | g.238840.CDS.2554 and unknown gene | -
isocitrate dehydrogenase NAD | Isocitrate + NAD+ ⇌ 2-Oxoglutarate + CO2 + NADH | cytosol | 1.1.1.41 | g.238840.CDS.2688 | -
2-oxoglutarate synthase (rev) | CO2 + Reduced ferredoxin + Succinyl-CoA ⇌ 2-Oxoglutarate + CoA + Oxidized ferredoxin + H+ | cytosol | 1.2.7.3 | g.238840.CDS.2752 or g.238840.CDS.2107 | -
Citrate Lyase | Citrate → Acetate + Oxaloacetate | cytosol | 4.1.3.6 | g.238840.CDS.750 | -
Malate Dehydrogenase | L-malate + NAD+ ⇌ H+ + NADH + Oxaloacetate | cytosol | 1.1.1.299, 1.1.1.37 | g.238840.CDS.476 or g.238840.CDS.476 | -
ITP oxaloacetate carboxy lyase adding ITP phosphoenolpyruvate forming, irreversible | ITP(3-) + Oxaloacetate → CO2 + IDP(3-) + Phosphoenolpyruvate | cytosol | - | g.238840.CDS.1918 | -
phosphoenolpyruvate carboxykinase | ATP + Oxaloacetate ⇌ ADP + CO2 + Phosphoenolpyruvate | cytosol | 4.1.1.49 | g.238840.CDS.2899 | -
Oxaloacetate synthase, reversible | Citrate + CoA + H+ ⇌ Acetyl-CoA + H2O + Oxaloacetate | cytosol | 2.3.3.1, 2.3.3.3, 4.1.3.7 | g.238840.CDS.749 or (g.238840.CDS.1601 or g.238840.CDS.2203) | -
pyruvate carboxylase | ATP + Bicarbonate + Pyruvate → ADP + H+ + Oxaloacetate + phosphate | cytosol | 6.4.1.1 | g.238840.CDS.166 | -
succinate dehyrdogenase | FADH2 + Ubiquinone-8 ⇌ FAD + Ubiquinol-8 | cytosol | 1.3.99.1 | (g.238840.CDS.2240 and g.238840.CDS.2398) or g.238840.CDS.2522 | -
fumarate reductase | Fumarate + Menaquinol 8 → Menaquinone 8 + Succinate | cytosol | 1.3.99.1 | g.238840.CDS.2240 or unknown genes and g.238840.CDS.2522 and unknown genes or (g.238840.CDS.2398 and g.238840.CDS.2240) | -
succinate dehydrogenase | FAD + Succinate ⇌ FADH2 + Fumarate | cytosol | 1.3.5.2 | g.238840.CDS.2522 or (g.238840.CDS.2240 and unknown gene and g.238840.CDS.2398) | -
fumarate reductase | 2-Demethylmenaquinol 8 + Fumarate → 2-Demethylmenaquinone 8 + Succinate | cytosol | 1.3.99.1 | g.238840.CDS.2240 or unknown genes and g.238840.CDS.2522 and unknown genes or (g.238840.CDS.2240 and g.238840.CDS.2398) | -
succinate dehydrogenase (irreversible) | Ubiquinone-8 + Succinate → Fumarate + Ubiquinol-8 | cytosol | 1.3.5.2 | g.238840.CDS.2240 or unknown genes and g.238840.CDS.2522 and unknown gene) or (g.238840.CDS.2398 and g.238840.CDS.2240) | -
fumarate reductase | Fumarate + Ubiquinol-8 → Ubiquinone-8 + Succinate | cytosol | 1.3.99.1 | - | -
succinyl-CoA synthetase (ADP-forming) | ATP + CoA + Succinate ⇌ ADP + phosphate + Succinyl-CoA | cytosol | 6.2.1.5 | g.238840.CDS.1464 and g.238840.CDS.1006 | -

Subsystem: Citric acid cycle